EMBL GEMs Acinetobacter populi PBJ7: Transport, Inner Membrane
Organism: Acinetobacter populi PBJ7
171 reactions and 81 genes.
The model file names no subsystems; reactions are grouped by the subsystem or pathway that their identifiers have in BiGG, VMH, KEGG or MetaCyc, so a group may be only a fragment of its pathway.

- 1,2-Diacyl-sn-glycerol (ditetradecanoyl, n-C14:0) [periplasm] => 1,2-Diacyl-sn-glycerol (ditetradecanoyl, n-C14:0) [cytosol]. 1,2 diacylglycerol transport via flipping (periplasm to cytoplasm, n-C14:0), no gene assigned.
- 1,2-Diacyl-sn-glycerol (ditetradec-7-enoyl, n-C14:1) [periplasm] => 1,2-Diacyl-sn-glycerol (ditetradec-7-enoyl, n-C14:1) [cytosol]. 1,2 diacylglycerol transport via flipping (periplasm to cytoplasm, n-C14:1), no gene assigned.
- 1,2-Diacyl-sn-glycerol (dihexadec-9-enoyl, n-C16:1) [periplasm] => 1,2-Diacyl-sn-glycerol (dihexadec-9-enoyl, n-C16:1) [cytosol]. 1,2 diacylglycerol transport via flipping (periplasm to cytoplasm, n-C16:1), no gene assigned.
- 2-Acyl-sn-glycero-3-phosphoethanolamine (n-C12:0) [periplasm] => 2-Acyl-sn-glycero-3-phosphoethanolamine (n-C12:0) [cytosol]. 2-Acyl-sn-glycero-3-phosphoethanolamine (n-C12:0) transporter via facilitated diffusion (periplasm), no gene assigned.
- 2-Acyl-sn-glycero-3-phosphoethanolamine (n-C14:0) [periplasm] => 2-Acyl-sn-glycero-3-phosphoethanolamine (n-C14:0) [cytosol]. 2-Acyl-sn-glycero-3-phosphoethanolamine (n-C14:0) transporter via facilitated diffusion (periplasm), no gene assigned.
- 2-Acyl-sn-glycero-3-phosphoethanolamine (n-C14:1) [periplasm] => 2-Acyl-sn-glycero-3-phosphoethanolamine (n-C14:1) [cytosol]. 2-Acyl-sn-glycero-3-phosphoethanolamine (n-C14:1) transporter via facilitated diffusion (periplasm), no gene assigned.
- 2-Acyl-sn-glycero-3-phosphoethanolamine (n-C16:0) [periplasm] => 2-Acyl-sn-glycero-3-phosphoethanolamine (n-C16:0) [cytosol]. 2-Acyl-sn-glycero-3-phosphoethanolamine (n-C16:0) transporter via facilitated diffusion (periplasm), no gene assigned.
- 2-Acyl-sn-glycero-3-phosphoethanolamine (n-C16:1) [periplasm] => 2-Acyl-sn-glycero-3-phosphoethanolamine (n-C16:1) [cytosol]. 2-Acyl-sn-glycero-3-phosphoethanolamine (n-C16:1) transporter via facilitated diffusion (periplasm), no gene assigned.
- 2-Acyl-sn-glycero-3-phosphoethanolamine (n-C18:0) [periplasm] => 2-Acyl-sn-glycero-3-phosphoethanolamine (n-C18:0) [cytosol]. 2-Acyl-sn-glycero-3-phosphoethanolamine (n-C18:0) transporter via facilitated diffusion (periplasm), no gene assigned.
- 2-Acyl-sn-glycero-3-phosphoethanolamine (n-C18:1) [periplasm] => 2-Acyl-sn-glycero-3-phosphoethanolamine (n-C18:1) [cytosol]. 2-Acyl-sn-glycero-3-phosphoethanolamine (n-C18:1) transporter via facilitated diffusion (periplasm), no gene assigned.
- 2-Acyl-sn-glycero-3-phosphoglycerol (n-C12:0) [periplasm] => 2-Acyl-sn-glycero-3-phosphoglycerol (n-C12:0) [cytosol]. 2-Acyl-sn-glycero-3-phosphoglycerol (n-C12:0) transporter via facilitated diffusion (periplasm), no gene assigned.
- 2-Acyl-sn-glycero-3-phosphoglycerol (n-C14:0) [periplasm] => 2-Acyl-sn-glycero-3-phosphoglycerol (n-C14:0) [cytosol]. 2-Acyl-sn-glycero-3-phosphoglycerol (n-C14:0) transporter via facilitated diffusion (periplasm), no gene assigned.
- 2-Acyl-sn-glycero-3-phosphoglycerol (n-C14:1) [periplasm] => 2-Acyl-sn-glycero-3-phosphoglycerol (n-C14:1) [cytosol]. 2-Acyl-sn-glycero-3-phosphoglycerol (n-C14:1) transporter via facilitated diffusion (periplasm), no gene assigned.
- 2-Acyl-sn-glycero-3-phosphoglycerol (n-C16:0) [periplasm] => 2-Acyl-sn-glycero-3-phosphoglycerol (n-C16:0) [cytosol]. 2-Acyl-sn-glycero-3-phosphoglycerol (n-C16:0) transporter via facilitated diffusion (periplasm), no gene assigned.
- 2-Acyl-sn-glycero-3-phosphoglycerol (n-C16:1) [periplasm] => 2-Acyl-sn-glycero-3-phosphoglycerol (n-C16:1) [cytosol]. 2-Acyl-sn-glycero-3-phosphoglycerol (n-C16:1) transporter via facilitated diffusion (periplasm), no gene assigned.
- 2-Acyl-sn-glycero-3-phosphoglycerol (n-C18:0) [periplasm] => 2-Acyl-sn-glycero-3-phosphoglycerol (n-C18:0) [cytosol]. 2-Acyl-sn-glycero-3-phosphoglycerol (n-C18:0) transporter via facilitated diffusion (periplasm), no gene assigned.
- 2-Acyl-sn-glycero-3-phosphoglycerol (n-C18:1) [periplasm] => 2-Acyl-sn-glycero-3-phosphoglycerol (n-C18:1) [cytosol]. 2-Acyl-sn-glycero-3-phosphoglycerol (n-C18:1) transporter via facilitated diffusion (periplasm), no gene assigned.
- H+ [periplasm] + 3,4-Dihydroxybenzoate [periplasm] <=> H+ [cytosol] + 3,4-Dihydroxybenzoate [cytosol]. 3,4DHBZ1t LPAREN pp RPAREN, encoded by WP_087621651.1.
- 3-Hydroxypropanoate [cytosol] + H+ [cytosol] => 3-Hydroxypropanoate [periplasm] + H+ [periplasm]. 3-hydroxypropionate transport via proton symport (periplasm), no gene assigned.
- H+ [periplasm] + 3-Oxoadipate [periplasm] <=> H+ [cytosol] + 3-Oxoadipate [cytosol]. 3OXOADPt LPAREN pp RPAREN, encoded by WP_087619672.1.
- H+ [periplasm] + 4-Hydroxyphenylacetate [periplasm] => H+ [cytosol] + 4-Hydroxyphenylacetate [cytosol]. 4 hydroxyphenylacetate transport in via proton symport periplasm, encoded by WP_087619272.1 or WP_087619314.1 or WP_087620214.1.
- 4-Aminobutanoate [periplasm] + H+ [periplasm] => 4-Aminobutanoate [cytosol] + H+ [cytosol]. 4-aminobutyrate transport in via proton symport (periplasm), encoded by WP_087621330.1.
- Acetaldehyde [periplasm] <=> Acetaldehyde [cytosol]. Acetaldehyde reversible transport (periplasm), spontaneous (no gene).
- Cis-Aconitate [periplasm] => Cis-Aconitate [cytosol]. Cisaconitate transport periplasm, no gene assigned.
- O-Acetyl-L-serine [cytosol] => O-Acetyl-L-serine [periplasm]. O-Acetyl-L-serine export via facilitated transport, encoded by WP_087619552.1 or WP_087621877.1.
- Acetate [periplasm] + H+ [periplasm] <=> Acetate [cytosol] + H+ [cytosol]. Acetate reversible transport via proton symport (periplasm), encoded by WP_087621022.1.
- Acetate [periplasm] + Sodium [periplasm] <=> Acetate [cytosol] + Sodium [cytosol]. Na+/Acetate symport (periplasm), encoded by WP_087619521.1.
- Adenine [periplasm] + H+ [periplasm] <=> Adenine [cytosol] + H+ [cytosol]. Adenine transport via proton symport (reversible) (periplasm), encoded by WP_087619148.1 or WP_087620134.1.
- 2-Oxoglutarate [periplasm] + H+ [periplasm] <=> 2-Oxoglutarate [cytosol] + H+ [cytosol]. 2-oxoglutarate reversible transport via symport (periplasm), encoded by WP_087619672.1.
- L-Alanine [periplasm] + H+ [periplasm] => L-Alanine [cytosol] + H+ [cytosol]. L-alanine transport in via proton symport (periplasm), encoded by WP_087618827.1.
- Allantoin [periplasm] + H+ [periplasm] <=> Allantoin [cytosol] + H+ [cytosol]. Allantoin transport in via proton symport (periplasm), encoded by WP_087620752.1.
- L-Arginine [cytosol] + H+ [periplasm] => H+ [cytosol] + L-Arginine [periplasm]. L-arginine transport out via proton antiport (cytoplasm to periplasm), encoded by WP_087619557.1.
- ATP [cytosol] + H2O [cytosol] + L-Aspartate [periplasm] => ADP [cytosol] + L-Aspartate [cytosol] + H+ [cytosol] + Phosphate [cytosol]. L-aspartate transport via ABC system (periplasm) (EC 3.6.3.21), encoded by WP_087619031.1 and WP_087619032.1 and WP_087619033.1 and WP_087619034.1.
- L-Aspartate [periplasm] + 2 H+ [periplasm] => L-Aspartate [cytosol] + 2 H+ [cytosol]. Aspartate transport via proton symport (2 H) (periplasm), encoded by WP_087621022.1.
- L-Aspartate [periplasm] + H+ [periplasm] => L-Aspartate [cytosol] + H+ [cytosol]. L-aspartate transport in via proton symport (periplasm), encoded by WP_087619495.1.
- Beta-Alanine [periplasm] + H+ [periplasm] => Beta-Alanine [cytosol] + H+ [cytosol]. Beta-alanine transport in via proton symport (periplasm), encoded by WP_087618827.1.
- ATP [cytosol] + H2O [cytosol] + Butanesulfonate [periplasm] => ADP [cytosol] + Butanesulfonate [cytosol] + H+ [cytosol] + Phosphate [cytosol]. Butanesulfonate transport via ABC system (periplasm), encoded by (WP_087621092.1 and WP_087621093.1 and WP_087621094.1) or (WP_087621316.1 and WP_087621317.1 and WP_087621409.1).
- H+ [periplasm] + Benzoate [periplasm] => H+ [cytosol] + Benzoate [cytosol]. Benzoate transport in via proton symport (periplasm), encoded by WP_087619600.1 or WP_087621022.1.
- Choline [periplasm] + H+ [periplasm] => Choline [cytosol] + H+ [cytosol]. Choline transport via proton symport (periplasm), encoded by WP_087619322.1 or WP_087619830.1.
- Phosphoenolpyruvate [cytosol] + N,N'-diacetylchitobiose [periplasm] => Diacetylchitobiose-6-phosphate [cytosol] + Pyruvate [cytosol]. Chitobiose transport via PEP:Pyr PTS (periplasm), encoded by WP_087619455.1.
- Citrate [periplasm] + H+ [periplasm] => Citrate [cytosol] + H+ [cytosol]. CITt kt, encoded by WP_087619794.1.
- CO2 [periplasm] <=> CO2 [cytosol]. CO2 transporter via diffusion (periplasm), spontaneous (no gene).
- ATP [cytosol] + H2O [cytosol] + Chromate [periplasm] => ADP [cytosol] + H+ [cytosol] + Phosphate [cytosol] + Chromate [cytosol]. Chromate transport via ABC system (periplasm), encoded by WP_087620246.1 and WP_087620248.1 and WP_087620249.1 and WP_087620250.1.
- Cytosine [periplasm] + H+ [periplasm] => Cytosine [cytosol] + H+ [cytosol]. Cytosine transport in via proton symport (periplasm), encoded by WP_087620959.1.
- Cyanate [periplasm] + H+ [periplasm] => Cyanate [cytosol] + H+ [cytosol]. Cyanate transport via proton symport (periplasm), encoded by WP_087621237.1.
- L-Cysteine [cytosol] => L-Cysteine [periplasm]. L-cysteine export via facilitated transport, encoded by WP_087619552.1 or WP_087621877.1.
- D-Alanine [periplasm] + H+ [periplasm] => D-Alanine [cytosol] + H+ [cytosol]. D-alanine transport in via proton symport (periplasm), encoded by WP_087618827.1.
- Dihydroxyacetone [periplasm] <=> Dihydroxyacetone [cytosol]. Dihydroxyacetone transport via facilitated diffusion (periplasm), no gene assigned.
- H+ [periplasm] + D-Lactate [periplasm] <=> H+ [cytosol] + D-Lactate [cytosol]. D-lactate transport via proton symport (periplasm), encoded by WP_087619553.1.
- H+ [periplasm] + D-Serine [periplasm] => H+ [cytosol] + D-Serine [cytosol]. D-serine transport in via proton symport (periplasm), encoded by WP_087618827.1.
- ATP [cytosol] + H2O [cytosol] + Ethanesulfonate [periplasm] => ADP [cytosol] + Ethanesulfonate [cytosol] + H+ [cytosol] + Phosphate [cytosol]. Ethanesulfonate transport via ABC system (periplasm), encoded by (WP_087621092.1 and WP_087621093.1 and WP_087621094.1) or (WP_087621316.1 and WP_087621317.1 and WP_087621319.1) or (WP_087621316.1 and WP_087621317.1 and WP_087621409.1).
- Ethanol [periplasm] <=> Ethanol [cytosol]. Ethanol reversible transport via diffusion (periplasm), spontaneous (no gene).
- ATP [cytosol] + CoA [cytosol] + H+ [periplasm] + Isobutyrate [periplasm] => AMP [cytosol] + H+ [cytosol] + Diphosphate [cytosol] + Isobutyryl-CoA [cytosol]. Fatty-acid--CoA ligase (isobutanoate transport via vectoral Co-A coupling), no gene assigned.
- Formaldehyde [periplasm] <=> Formaldehyde [cytosol]. Formaldehyde transport via diffusion (periplasm), spontaneous (no gene).
- GTP [cytosol] + H2O [cytosol] + Fe2+ [periplasm] => Fe2+ [cytosol] + GDP [cytosol] + H+ [cytosol] + Phosphate [cytosol]. Iron (II) transport via ABC system (GTP) (periplasm), encoded by WP_087619093.1.
- GTP [cytosol] + H2O [cytosol] + Fe3+ [periplasm] => Fe3+ [cytosol] + GDP [cytosol] + H+ [cytosol] + Phosphate [cytosol]. Iron (III) transport via ABC system (GTP) (periplasm), encoded by WP_087619093.1.
- ATP [cytosol] + Enterochelin [cytosol] + H2O [cytosol] => ADP [cytosol] + H+ [cytosol] + Phosphate [cytosol] + Enterochelin [periplasm]. Enterochelin transport2 via ABC system periplasm, encoded by WP_087621969.1.
- Enterochelin [cytosol] + H+ [periplasm] => H+ [cytosol] + Enterochelin [periplasm]. Enterochelin transport (secretion), encoded by WP_087621915.1.
- Formamide [cytosol] <=> Formamide [periplasm]. Formamide transport, no gene assigned.
- L-Fucose [periplasm] + H+ [periplasm] <=> L-Fucose [cytosol] + H+ [cytosol]. L-fucose transport via proton symport (periplasm), encoded by WP_087621534.1.
- Fumarate [periplasm] + 2 H+ [periplasm] => Fumarate [cytosol] + 2 H+ [cytosol]. Fumarate transport via proton symport (2 H) (periplasm), encoded by WP_087621022.1.
- ATP [cytosol] + H2O [cytosol] + Sn-Glycero-3-phosphocholine [periplasm] => ADP [cytosol] + Sn-Glycero-3-phosphocholine [cytosol] + H+ [cytosol] + Phosphate [cytosol]. Sn-glycerol-3-phosphocholine transport via ABC system (periplasm), no gene assigned.
- ATP [cytosol] + H2O [cytosol] + Glycerophosphoserine [periplasm] => ADP [cytosol] + Glycerophosphoserine [cytosol] + H+ [cytosol] + Phosphate [cytosol]. Sn-glycerol-3-phosphoserine transport via ABC system (periplasm), no gene assigned.
- D-Galactarate [periplasm] + H+ [periplasm] <=> D-Galactarate [cytosol] + H+ [cytosol]. D-galactarte transport via proton symport, reversible (periplasm), encoded by WP_087621374.1.
- D-Galactose [periplasm] + H+ [periplasm] => D-Galactose [cytosol] + H+ [cytosol]. D-galactose transport in via proton symport (periplasm), encoded by WP_087621536.1.
- D-Galacturonate [periplasm] + H+ [periplasm] <=> D-Galacturonate [cytosol] + H+ [cytosol]. D-galacturonate transport via proton symport, reversible (periplasm), encoded by WP_087621176.1.
- D-Glucarate [periplasm] + H+ [periplasm] <=> D-Glucarate [cytosol] + H+ [cytosol]. D-glucarate transport via proton symport, reversible (periplasm), encoded by WP_087621374.1.
- D-Glucose [periplasm] + H+ [periplasm] => D-Glucose [cytosol] + H+ [cytosol]. D-glucose transport in via proton symport (periplasm), encoded by WP_087621536.1.
- D-Glucuronate [periplasm] + H+ [periplasm] <=> D-Glucuronate [cytosol] + H+ [cytosol]. D-glucuronate transport via proton symport, reversible (periplasm), encoded by WP_087621176.1.
- ATP [cytosol] + H2O [cytosol] + L-Glutamate [periplasm] => ADP [cytosol] + L-Glutamate [cytosol] + H+ [cytosol] + Phosphate [cytosol]. L-glutamate transport via ABC system (periplasm) (EC 3.6.3.21), encoded by WP_087619031.1 and WP_087619032.1 and WP_087619033.1 and WP_087619034.1.
- L-Glutamate [periplasm] + H+ [periplasm] <=> L-Glutamate [cytosol] + H+ [cytosol]. L-glutamate transport via proton symport, reversible (periplasm), encoded by WP_087619495.1.
- L-Glutamate [periplasm] + Sodium [periplasm] => L-Glutamate [cytosol] + Sodium [cytosol]. Na+/glutamate symport (periplasm), encoded by WP_087621790.1.
- Glycine betaine [periplasm] + H+ [periplasm] => Glycine betaine [cytosol] + H+ [cytosol]. Glycine betaine transport via proton symport (periplasm), no gene assigned.
- ATP [cytosol] + H2O [cytosol] + Glycerol 2-phosphate [periplasm] => ADP [cytosol] + Glycerol 2-phosphate [cytosol] + H+ [cytosol] + Phosphate [cytosol]. Sn-Glycerol 2-phosphate transport via ABC system (periplasm), no gene assigned.
- (R)-Glycerate [periplasm] + H+ [periplasm] <=> (R)-Glycerate [cytosol] + H+ [cytosol]. D-glycerate transport via proton symport, reversible (periplasm), encoded by WP_087621374.1.
- Glycolate [periplasm] + H+ [periplasm] <=> Glycolate [cytosol] + H+ [cytosol]. Glycolate transport via proton symport, reversible (periplasm), encoded by WP_087619553.1.
- Glycolate [periplasm] + Sodium [periplasm] => Glycolate [cytosol] + Sodium [cytosol]. Glycolate transport via sodium symport (periplasm), encoded by WP_087619521.1.
- Glycerol [cytosol] <=> Glycerol [periplasm]. Glycerol transport via channel (periplasm), spontaneous (no gene).
- Glycine [periplasm] + H+ [periplasm] => Glycine [cytosol] + H+ [cytosol]. Glycine transport in via proton symport (periplasm), encoded by WP_087618827.1.
- Guanine [periplasm] + H+ [periplasm] => Guanine [cytosol] + H+ [cytosol]. Guanine transport in via proton symport (periplasm), encoded by WP_087619148.1.
- H2O [periplasm] <=> H2O [cytosol]. H2O transport via diffusion (periplasm), encoded by WP_087619736.1 (can also be spontaneous).
- Hydrogen sulfide [cytosol] => Hydrogen sulfide [periplasm]. H2s transport (periplasm), spontaneous (no gene).
- H+ [periplasm] + L-Histidine [periplasm] <=> H+ [cytosol] + L-Histidine [cytosol]. L-histidine reversible transport via proton symport (periplasm), encoded by WP_087621718.1.
- L-Homoserine [cytosol] + H+ [periplasm] => H+ [cytosol] + L-Homoserine [periplasm]. L-homoserineserine efflux via proton symport, encoded by WP_087619597.1 or WP_087620893.1.
- H+ [periplasm] + Isocitrate [periplasm] <=> H+ [cytosol] + Isocitrate [cytosol]. ICITt kt, encoded by WP_087619794.1.
- H+ [cytosol] + Indole [cytosol] => H+ [periplasm] + Indole [periplasm]. Indole transport via proton symport, irreversible (periplasm), encoded by WP_087619016.1 or WP_087620473.1 or (WP_087619015.1 and WP_087619016.1) or (WP_087619015.1 and WP_087619016.1 and WP_087619648.1).
- ATP [cytosol] + H2O [cytosol] + Isethionic acid [periplasm] => ADP [cytosol] + H+ [cytosol] + Isethionic acid [cytosol] + Phosphate [cytosol]. Isethionate transport via ABC system (periplasm), encoded by (WP_087621092.1 and WP_087621093.1 and WP_087621094.1) or (WP_087621316.1 and WP_087621317.1 and WP_087621319.1) or (WP_087621316.1 and WP_087621317.1 and WP_087621409.1).
- ATP [cytosol] + H2O [cytosol] + KDO(2)-lipid IV(A) [cytosol] => ADP [cytosol] + H+ [cytosol] + Phosphate [cytosol] + KDO(2)-lipid IV(A) [periplasm]. KDO(2)-lipid IV A transport via ABC system (periplasm), encoded by WP_087621102.1.
- L-alanine-L-glutamate [periplasm] + H+ [periplasm] => L-alanine-L-glutamate [cytosol] + H+ [cytosol]. L-alanyl-L-glutamate transport in via proton symport (periplasm), no gene assigned.
- Lactose [cytosol] + H+ [periplasm] => H+ [cytosol] + Lactose [periplasm]. Lactose transport via proton aniport (periplasm), encoded by WP_087620723.1.
- H+ [periplasm] + L-Lactate [periplasm] <=> H+ [cytosol] + L-Lactate [cytosol]. L-lactate reversible transport via proton symport (periplasm), encoded by WP_087619553.1.
- 2 H+ [periplasm] + D-Malate [periplasm] => 2 H+ [cytosol] + D-Malate [cytosol]. D-Malate transport via proton symport (2 H) (periplasm), encoded by WP_087621022.1.
- 2 H+ [periplasm] + L-Malate [periplasm] => 2 H+ [cytosol] + L-Malate [cytosol]. Malate transport via proton symport (2 H) (periplasm), encoded by WP_087621022.1.
- ATP [cytosol] + H2O [cytosol] + Maltohexaose [periplasm] => ADP [cytosol] + H+ [cytosol] + Maltohexaose [cytosol] + Phosphate [cytosol]. Maltohexaose transport via ABC system (periplasm), no gene assigned.
- Phosphoenolpyruvate [cytosol] + Maltose [periplasm] => Maltose 6'-phosphate [cytosol] + Pyruvate [cytosol]. Maltose transport via PEP:Pyr PTS (periplasm), no gene assigned.
- Phosphoenolpyruvate [cytosol] + D-Mannose [periplasm] => D-Mannose 6-phosphate [cytosol] + Pyruvate [cytosol]. D-mannose transport via PEP:Pyr PTS (periplasm), no gene assigned.
- Melibiose [cytosol] + H+ [periplasm] => H+ [cytosol] + Melibiose [periplasm]. Melibiose transport in via antiport (periplasm), encoded by WP_087620723.1.
- Methanol [periplasm] <=> Methanol [cytosol]. Methanol reversible transport via diffusion (periplasm), spontaneous (no gene).
- ATP [cytosol] + H2O [cytosol] + L-Methionine [periplasm] => ADP [cytosol] + H+ [cytosol] + L-Methionine [cytosol] + Phosphate [cytosol]. L-methionine transport via ABC system (periplasm), encoded by (WP_087621514.1 and WP_087621515.1) or (WP_087620973.1 and WP_087621514.1 and WP_087621515.1).
- H+ [periplasm] + S-Methyl-L-methionine [periplasm] => H+ [cytosol] + S-Methyl-L-methionine [cytosol]. S-methylmethionine permease (periplasm), encoded by WP_087619912.1.
- ATP [cytosol] + H2O [cytosol] + Methanesulfonate [periplasm] => ADP [cytosol] + H+ [cytosol] + Methanesulfonate [cytosol] + Phosphate [cytosol]. Methanesulfonate transport via ABC system (periplasm), encoded by (WP_087621092.1 and WP_087621093.1 and WP_087621094.1) or (WP_087621316.1 and WP_087621317.1 and WP_087621319.1) or (WP_087621316.1 and WP_087621317.1 and WP_087621409.1).
- Nicotinate [periplasm] => Nicotinate [cytosol]. Nicotinic acid uptake (periplasm), no gene assigned.
- NMN [periplasm] => NMN [cytosol]. NMN permease (periplasm), encoded by WP_087620637.1.
- 2 H+ [periplasm] + Oxaloacetate [periplasm] => 2 H+ [cytosol] + Oxaloacetate [cytosol]. Oxaloacetate transport via proton symport 2 H  periplasm, encoded by WP_087620893.1 or WP_087621022.1.
- 2 H+ [periplasm] + Orotate [periplasm] => 2 H+ [cytosol] + Orotate [cytosol]. Orotate transport via proton symport (2 H) (periplasm), encoded by WP_087621022.1.
- Formate [cytosol] + Oxalate [periplasm] <=> Oxalate [cytosol] + Formate [periplasm]. Oxalate:Formate antiporter (periplasm), encoded by WP_087620205.1.
- ATP [cytosol] + H2O [cytosol] + 1,2-didodecanoyl-sn-glycerol 3-phosphate [cytosol] => ADP [cytosol] + H+ [cytosol] + Phosphate [cytosol] + 1,2-didodecanoyl-sn-glycerol 3-phosphate [periplasm]. Phosphatidate transport via ABC system (n-C12:0, periplasm), encoded by WP_087621102.1.
- ATP [cytosol] + H2O [cytosol] + 1,2-ditetradecanoyl-sn-glycerol 3-phosphate [cytosol] => ADP [cytosol] + H+ [cytosol] + Phosphate [cytosol] + 1,2-ditetradecanoyl-sn-glycerol 3-phosphate [periplasm]. Phosphatidate transport via ABC system (n-C14:0, periplasm), encoded by WP_087621102.1.
- ATP [cytosol] + H2O [cytosol] + 1,2-ditetradec-7-enoyl-sn-glycerol 3-phosphate [cytosol] => ADP [cytosol] + H+ [cytosol] + Phosphate [cytosol] + 1,2-ditetradec-7-enoyl-sn-glycerol 3-phosphate [periplasm]. Phosphatidate transport via ABC system (n-C14:1, periplasm), encoded by WP_087621102.1.
- ATP [cytosol] + H2O [cytosol] + 1,2-dihexadecanoyl-sn-glycerol 3-phosphate [cytosol] => ADP [cytosol] + H+ [cytosol] + Phosphate [cytosol] + 1,2-dihexadecanoyl-sn-glycerol 3-phosphate [periplasm]. Phosphatidate transport via ABC system (n-C16:0, periplasm), encoded by WP_087621102.1.
- ATP [cytosol] + H2O [cytosol] + 1,2-dihexadec-9-enoyl-sn-glycerol 3-phosphate [cytosol] => ADP [cytosol] + H+ [cytosol] + Phosphate [cytosol] + 1,2-dihexadec-9-enoyl-sn-glycerol 3-phosphate [periplasm]. Phosphatidate transport via ABC system (n-C16:1, periplasm), encoded by WP_087621102.1.
- ATP [cytosol] + H2O [cytosol] + 1,2-dioctadecanoyl-sn-glycerol 3-phosphate [cytosol] => ADP [cytosol] + H+ [cytosol] + Phosphate [cytosol] + 1,2-dioctadecanoyl-sn-glycerol 3-phosphate [periplasm]. Phosphatidate transport via ABC system (n-C18:0, periplasm), encoded by WP_087621102.1.
- ATP [cytosol] + H2O [cytosol] + 1,2-dioctadec-11-enoyl-sn-glycerol 3-phosphate [cytosol] => ADP [cytosol] + H+ [cytosol] + Phosphate [cytosol] + 1,2-dioctadec-11-enoyl-sn-glycerol 3-phosphate [periplasm]. Phosphatidate transport via ABC system (n-C18:1, periplasm), encoded by WP_087621102.1.
- Sodium [periplasm] + Phenylacetic acid [periplasm] <=> Sodium [cytosol] + Phenylacetic acid [cytosol]. Phenylacetic acid transport via sodium symport MSF, encoded by WP_087619521.1.
- ATP [cytosol] + H2O [cytosol] + Phosphatidylethanolamine (didodecanoyl, n-C12:0) [cytosol] => ADP [cytosol] + H+ [cytosol] + Phosphate [cytosol] + Phosphatidylethanolamine (didodecanoyl, n-C12:0) [periplasm]. Phosphatidylethanolamine transport via ABC system (n-C12:0, periplasm), encoded by WP_087620535.1 or WP_087621102.1.
- ATP [cytosol] + H2O [cytosol] + Phosphatidylethanolamine (ditetradecanoyl, n-C14:0) [cytosol] => ADP [cytosol] + H+ [cytosol] + Phosphate [cytosol] + Phosphatidylethanolamine (ditetradecanoyl, n-C14:0) [periplasm]. Phosphatidylethanolamine transport via ABC system (n-C14:0, periplasm), encoded by WP_087621102.1.
- ATP [cytosol] + H2O [cytosol] + Phosphatidylethanolamine (ditetradec-7-enoyl, n-C14:1) [cytosol] => ADP [cytosol] + H+ [cytosol] + Phosphate [cytosol] + Phosphatidylethanolamine (ditetradec-7-enoyl, n-C14:1) [periplasm]. Phosphatidylethanolamine transport via ABC system (n-C14:1, periplasm), encoded by WP_087621102.1.
- ATP [cytosol] + H2O [cytosol] + Phosphatidylethanolamine (dihexadecanoyl, n-C16:0) [cytosol] => ADP [cytosol] + H+ [cytosol] + Phosphate [cytosol] + Phosphatidylethanolamine (dihexadecanoyl, n-C16:0) [periplasm]. Phosphatidylethanolamine transport via ABC system (n-C16:0, periplasm), encoded by WP_087620535.1 or WP_087621102.1.
- ATP [cytosol] + H2O [cytosol] + Phosphatidylethanolamine (dihexadec-9enoyl, n-C16:1) [cytosol] => ADP [cytosol] + H+ [cytosol] + Phosphate [cytosol] + Phosphatidylethanolamine (dihexadec-9enoyl, n-C16:1) [periplasm]. Phosphatidylethanolamine transport via ABC system (n-C16:1, periplasm), encoded by WP_087620535.1 or WP_087621102.1.
- ATP [cytosol] + H2O [cytosol] + Phosphatidylethanolamine (dioctadecanoyl, n-C18:0) [cytosol] => ADP [cytosol] + H+ [cytosol] + Phosphate [cytosol] + Phosphatidylethanolamine (dioctadecanoyl, n-C18:0) [periplasm]. Phosphatidylethanolamine transport via ABC system (n-C18:0, periplasm), encoded by WP_087620535.1 or WP_087621102.1.
- ATP [cytosol] + H2O [cytosol] + Phosphatidylethanolamine (dioctadec-11-enoyl, n-C18:1) [cytosol] => ADP [cytosol] + H+ [cytosol] + Phosphate [cytosol] + Phosphatidylethanolamine (dioctadec-11-enoyl, n-C18:1) [periplasm]. Phosphatidylethanolamine transport via ABC system (n-C18:1, periplasm), encoded by WP_087620535.1 or WP_087621102.1.
- ATP [cytosol] + H2O [cytosol] + Phosphatidylglycerol (didodecanoyl, n-C12:0) [cytosol] => ADP [cytosol] + H+ [cytosol] + Phosphate [cytosol] + Phosphatidylglycerol (didodecanoyl, n-C12:0) [periplasm]. Phosphatidylglycerol transport via ABC system (n-C12:0, periplasm), encoded by WP_087621102.1.
- ATP [cytosol] + H2O [cytosol] + Phosphatidylglycerol (ditetradecanoyl, n-C14:0) [cytosol] => ADP [cytosol] + H+ [cytosol] + Phosphate [cytosol] + Phosphatidylglycerol (ditetradecanoyl, n-C14:0) [periplasm]. Phosphatidylglycerol transport via ABC system (n-C14:0, periplasm), encoded by WP_087621102.1.
- ATP [cytosol] + H2O [cytosol] + Phosphatidylglycerol (ditetradec-7-enoyl, n-C14:1) [cytosol] => ADP [cytosol] + H+ [cytosol] + Phosphate [cytosol] + Phosphatidylglycerol (ditetradec-7-enoyl, n-C14:1) [periplasm]. Phosphatidylglycerol transport via ABC system (n-C14:1, periplasm), encoded by WP_087621102.1.
- ATP [cytosol] + H2O [cytosol] + Phosphatidylglycerol (dihexadecanoyl, n-C16:0) [cytosol] => ADP [cytosol] + H+ [cytosol] + Phosphate [cytosol] + Phosphatidylglycerol (dihexadecanoyl, n-C16:0) [periplasm]. Phosphatidylglycerol transport via ABC system (n-C16:0, periplasm), encoded by WP_087621102.1.
- ATP [cytosol] + H2O [cytosol] + Phosphatidylglycerol (dihexadec-9-enoyl, n-C16:1) [cytosol] => ADP [cytosol] + H+ [cytosol] + Phosphate [cytosol] + Phosphatidylglycerol (dihexadec-9-enoyl, n-C16:1) [periplasm]. Phosphatidylglycerol transport via ABC system (n-C16:1, periplasm), encoded by WP_087621102.1.
- ATP [cytosol] + H2O [cytosol] + Phosphatidylglycerol (dioctadecanoyl, n-C18:0) [cytosol] => ADP [cytosol] + H+ [cytosol] + Phosphate [cytosol] + Phosphatidylglycerol (dioctadecanoyl, n-C18:0) [periplasm]. Phosphatidylglycerol transport via ABC system (n-C18:0, periplasm), encoded by WP_087621102.1.
- ATP [cytosol] + H2O [cytosol] + Phosphatidylglycerol (dioctadec-11-enoyl, n-C18:1) [cytosol] => ADP [cytosol] + H+ [cytosol] + Phosphate [cytosol] + Phosphatidylglycerol (dioctadec-11-enoyl, n-C18:1) [periplasm]. Phosphatidylglycerol transport via ABC system (n-C18:1, periplasm), encoded by WP_087621102.1.
- ATP [cytosol] + H2O [cytosol] + Phosphatidylglycerophosphate (didodecanoyl, n-C12:0) [cytosol] => ADP [cytosol] + H+ [cytosol] + Phosphate [cytosol] + Phosphatidylglycerophosphate (didodecanoyl, n-C12:0) [periplasm]. Phosphatidylglycerophosphate transport via ABC system (n-C12:0, periplasm), encoded by WP_087620535.1 or WP_087621102.1.
- ATP [cytosol] + H2O [cytosol] + Phosphatidylglycerophosphate (ditetradecanoyl, n-C14:0) [cytosol] => ADP [cytosol] + H+ [cytosol] + Phosphate [cytosol] + Phosphatidylglycerophosphate (ditetradecanoyl, n-C14:0) [periplasm]. Phosphatidylglycerophosphate transport via ABC system (n-C14:0, periplasm), encoded by WP_087621102.1.
- ATP [cytosol] + H2O [cytosol] + Phosphatidylglycerophosphate (ditetradec-7-enoyl, n-C14:1) [cytosol] => ADP [cytosol] + H+ [cytosol] + Phosphate [cytosol] + Phosphatidylglycerophosphate (ditetradec-7-enoyl, n-C14:1) [periplasm]. Phosphatidylglycerophosphate transport via ABC system (n-C14:1, periplasm), encoded by WP_087621102.1.
- ATP [cytosol] + H2O [cytosol] + Phosphatidylglycerophosphate (dihexadecanoyl, n-C16:0) [cytosol] => ADP [cytosol] + H+ [cytosol] + Phosphate [cytosol] + Phosphatidylglycerophosphate (dihexadecanoyl, n-C16:0) [periplasm]. Phosphatidylglycerophosphate transport via ABC system (n-C16:0, periplasm), encoded by WP_087620535.1 or WP_087621102.1.
- ATP [cytosol] + H2O [cytosol] + Phosphatidylglycerophosphate (dihexadec-9-enoyl, n-C16:1) [cytosol] => ADP [cytosol] + H+ [cytosol] + Phosphate [cytosol] + Phosphatidylglycerophosphate (dihexadec-9-enoyl, n-C16:1) [periplasm]. Phosphatidylglycerophosphate transport via ABC system (n-C16:1, periplasm), encoded by WP_087620535.1 or WP_087621102.1.
- ATP [cytosol] + H2O [cytosol] + Phosphatidylglycerophosphate (dioctadecanoyl, n-C18:0) [cytosol] => ADP [cytosol] + H+ [cytosol] + Phosphate [cytosol] + Phosphatidylglycerophosphate (dioctadecanoyl, n-C18:0) [periplasm]. Phosphatidylglycerophosphate transport via ABC system (n-C18:0, periplasm), encoded by WP_087620535.1 or WP_087621102.1.
- ATP [cytosol] + H2O [cytosol] + Phosphatidylglycerophosphate (dioctadec-11-enoyl, n-C18:1) [cytosol] => ADP [cytosol] + H+ [cytosol] + Phosphate [cytosol] + Phosphatidylglycerophosphate (dioctadec-11-enoyl, n-C18:1) [periplasm]. Phosphatidylglycerophosphate transport via ABC system (n-C18:1, periplasm), encoded by WP_087620535.1 or WP_087621102.1.
- H+ [periplasm] + L-Phenylalanine [periplasm] <=> H+ [cytosol] + L-Phenylalanine [cytosol]. L-phenylalanine reversible transport via proton symport (periplasm), encoded by WP_087621718.1 or WP_087621933.1.
- Sodium [periplasm] + Propionate (n-C3:0) [periplasm] => Sodium [cytosol] + Propionate (n-C3:0) [cytosol]. Na+/Propionate symporter (periplasm), encoded by WP_087621333.1.
- H+ [periplasm] + 1-Propanol [periplasm] => H+ [cytosol] + 1-Propanol [cytosol]. Propanol transport in via proton symport (periplasm), no gene assigned.
- H+ [periplasm] + Phenylpropanoate [periplasm] <=> H+ [cytosol] + Phenylpropanoate [cytosol]. 3-phenylpropionate transport via proton symport, reversible (periplasm), encoded by WP_087619583.1.
- ATP [cytosol] + H2O [cytosol] + L-Prolinylglycine [periplasm] => ADP [cytosol] + H+ [cytosol] + Phosphate [cytosol] + L-Prolinylglycine [cytosol]. L-Prolinylglycine (Pro-Gly) transport via ABC system (periplasm), no gene assigned.
- H+ [periplasm] + L-Proline [periplasm] <=> H+ [cytosol] + L-Proline [cytosol]. L-proline reversible transport via proton symport (periplasm), encoded by WP_087619794.1.
- Sodium [periplasm] + L-Proline [periplasm] => Sodium [cytosol] + L-Proline [cytosol]. Na+/Proline-L symporter (periplasm), encoded by WP_087621333.1.
- H+ [periplasm] + Putrescine [periplasm] => H+ [cytosol] + Putrescine [cytosol]. Putrescine transport in via proton symport, encoded by WP_087620705.1.
- ATP [cytosol] + H2O [cytosol] + D-Ribose [periplasm] => ADP [cytosol] + H+ [cytosol] + Phosphate [cytosol] + D-Ribose [cytosol]. D-ribose transport via ABC system (periplasm) (EC 3.6.3.17), encoded by WP_087621531.1.
- ATP [cytosol] + H2O [cytosol] + Salmochelin-S4 [cytosol] => ADP [cytosol] + H+ [cytosol] + Phosphate [cytosol] + Salmochelin-S4 [periplasm]. Salmochelin S4 transport via ABC system periplasm, encoded by WP_087621969.1.
- Sodium [periplasm] + L-Serine [periplasm] => Sodium [cytosol] + L-Serine [cytosol]. L-serine via sodium symport (periplasm), encoded by WP_087620682.1.
- H+ [periplasm] + Shikimate [periplasm] => H+ [cytosol] + Shikimate [cytosol]. Shikimate transport in via proton symport (periplasm), encoded by WP_087619969.1 or WP_087621929.1.
- ATP [cytosol] + H2O [cytosol] + Sulfite [periplasm] => ADP [cytosol] + H+ [cytosol] + Phosphate [cytosol] + Sulfite [cytosol]. Sulfite transport via ABC system (periplasm), encoded by WP_087620246.1 and WP_087620248.1 and WP_087620249.1 and WP_087620250.1.
- 2 H+ [periplasm] + Succinate [periplasm] => 2 H+ [cytosol] + Succinate [cytosol]. Succinate transport via proton symport (2 H) (periplasm), encoded by WP_087621022.1.
- Phosphoenolpyruvate [cytosol] + Sucrose [periplasm] => Pyruvate [cytosol] + Sucrose 6-phosphate [cytosol]. Sucrose transport via PEP:Pyr  (periplasm), no gene assigned.
- ATP [cytosol] + H2O [cytosol] + Sulfoacetate [periplasm] => ADP [cytosol] + H+ [cytosol] + Phosphate [cytosol] + Sulfoacetate [cytosol]. Sulfoacetate transport via ABC system (periplasm), encoded by WP_087621316.1 and WP_087621317.1 and WP_087621409.1.
- ATP [cytosol] + H2O [cytosol] + Taurine [periplasm] => ADP [cytosol] + H+ [cytosol] + Phosphate [cytosol] + Taurine [cytosol]. Taurine transport via ABC system (periplasm) (EC 3.6.3.36), encoded by (WP_087621092.1 and WP_087621093.1 and WP_087621094.1) or (WP_087621316.1 and WP_087621317.1 and WP_087621319.1).
- ATP [cytosol] + H2O [cytosol] + Thiamin [periplasm] => ADP [cytosol] + H+ [cytosol] + Phosphate [cytosol] + Thiamin [cytosol]. Thiamine transport via ABC system (periplasm), no gene assigned.
- H+ [periplasm] + Toluene [periplasm] => H+ [cytosol] + Toluene [cytosol]. Toluene transport in via proton symport, no gene assigned.
- H+ [periplasm] + L-Tryptophan [periplasm] <=> H+ [cytosol] + L-Tryptophan [cytosol]. L-tryptophan reversible transport via proton symport (periplasm), encoded by WP_087621718.1.
- H+ [periplasm] + L-Tyrosine [periplasm] <=> H+ [cytosol] + L-Tyrosine [cytosol]. L-tyrosine reversible transport via proton symport (periplasm), encoded by WP_087621718.1 or WP_087621933.1.
- H+ [periplasm] + 4-Hydroxybenzoate [periplasm] <=> 4-Hydroxybenzoate [cytosol] + H+ [cytosol]. UHBZ1t LPAREN pp RPAREN, encoded by WP_087621651.1.
- H+ [periplasm] + Uracil [periplasm] => H+ [cytosol] + Uracil [cytosol]. Uracil transport in via proton symport (periplasm), encoded by WP_087621295.1.
- H+ [periplasm] + L-Valine [periplasm] <=> H+ [cytosol] + L-Valine [cytosol]. L-valine reversible transport via proton symport (periplasm), encoded by WP_087620669.1 and WP_087620670.1.
- H+ [periplasm] + Vanillate [periplasm] <=> H+ [cytosol] + Vanillate [cytosol]. Vanillateproton symport transport, no gene assigned.
- H+ [periplasm] + Xanthine [periplasm] => H+ [cytosol] + Xanthine [cytosol]. Xanthine transport in via proton symport (periplasm), encoded by WP_087619148.1.
- H+ [periplasm] + Xanthosine [periplasm] <=> H+ [cytosol] + Xanthosine [cytosol]. Xanthosine transport via proton symport (periplasm), no gene assigned.
- ATP [cytosol] + H2O [cytosol] + D-Xylose [periplasm] => ADP [cytosol] + H+ [cytosol] + Phosphate [cytosol] + D-Xylose [cytosol]. D-xylose transport via ABC system (periplasm), encoded by WP_087621531.1 and WP_087621532.1 and WP_087621663.1.
- L-Arabinose [periplasm] + H+ [periplasm] <=> L-Arabinose [cytosol] + H+ [cytosol]. L-arabinose transport via proton symport (periplasm), encoded by WP_087621015.1 or WP_087621536.1.
- L-Arabinose [cytosol] + H+ [periplasm] => H+ [cytosol] + L-Arabinose [periplasm]. L-arabinose transport via proton antiport (periplasm), encoded by WP_087620723.1.
- H+ [periplasm] + D Arabinose [periplasm] => H+ [cytosol] + D Arabinose [cytosol]. D-arabinose transport via proton symport (periplasm), encoded by WP_087621015.1 or WP_087621536.1.
- H+ [periplasm] + D Arabinose [cytosol] => H+ [cytosol] + D Arabinose [periplasm]. D-arabinose transport via proton antiport (periplasm), encoded by WP_087620056.1 or WP_087620723.1.
- H+ [periplasm] + L-Lysine [periplasm] => H+ [cytosol] + L-Lysine [cytosol]. L-lysine transport in via proton symport (periplasm), encoded by WP_087619150.1.
- L-Lysine [cytosol] + H+ [periplasm] => H+ [cytosol] + L-Lysine [periplasm]. L-lysine transport out via proton antiport (cytoplasm to periplasm), encoded by WP_087619557.1.
- L-Threonine [cytosol] + H+ [periplasm] => H+ [cytosol] + L-Threonine [periplasm]. L-threonine efflux transport via proton antiport (periplasm), encoded by WP_087620274.1 or WP_087620893.1.
- Sodium [periplasm] + L-Threonine [periplasm] => Sodium [cytosol] + L-Threonine [cytosol]. L-threonine  via sodium symport (periplasm), encoded by WP_087620682.1.

Genes: WP_087621651.1, WP_087619672.1, WP_087619272.1, WP_087619314.1, WP_087620214.1, WP_087621330.1, WP_087619552.1, WP_087621877.1, WP_087621022.1, WP_087619521.1, WP_087619148.1, WP_087620134.1, WP_087618827.1, WP_087620752.1, WP_087621015.1, WP_087621536.1, WP_087620723.1, WP_087619557.1, WP_087619031.1, WP_087619032.1, WP_087619033.1, WP_087619034.1, WP_087619495.1, WP_087621092.1, WP_087621093.1, WP_087621094.1, WP_087621316.1, WP_087621317.1, WP_087621409.1, WP_087619600.1, WP_087619322.1, WP_087619830.1, WP_087619455.1, WP_087619794.1, WP_087620246.1, WP_087620248.1, WP_087620249.1, WP_087620250.1, WP_087620959.1, WP_087621237.1, WP_087620056.1, WP_087619553.1, WP_087621319.1, WP_087619093.1, WP_087621969.1, WP_087621915.1, WP_087621534.1, WP_087621374.1, WP_087621176.1, WP_087621790.1, WP_087619736.1, WP_087621718.1, WP_087619597.1, WP_087620893.1, WP_087619016.1, WP_087620473.1, WP_087619015.1, WP_087619648.1, WP_087621102.1, WP_087619150.1, WP_087621514.1, WP_087621515.1, WP_087620973.1, WP_087619912.1, WP_087620637.1, WP_087620205.1, WP_087620535.1, WP_087621933.1, WP_087621333.1, WP_087619583.1, WP_087620705.1, WP_087621531.1, WP_087620682.1, WP_087619969.1, WP_087621929.1, WP_087620274.1, WP_087621295.1, WP_087620669.1, WP_087620670.1, WP_087621532.1, WP_087621663.1